Squalene and cholesterol synthesis in Staphylococcus cohnii subsp cohnii 532
Subsystem of AGORA2 Staphylococcus cohnii subsp cohnii 532, a genome-scale metabolic model of Staphylococcus cohnii subsp cohnii 532, version 2.01. It holds 5 reactions and 7 genes.

1. Hydroxymethylglutaryl CoA synthase (HMGCOAS), EC 2.3.3.10
   CoA + H+ + Hydroxymethylglutaryl-CoA ⇌ Acetoacetyl-CoA + Acetyl-CoA + H2O  (cytosol)
   Genes: Staphylococcus_cohnii_subsp_cohnii_532__.RAST.CDS.2084 or Staphylococcus_cohnii_subsp_cohnii_532__.RAST.CDS.603

2. Mevalonate Kinase (ATP) Cytosol (MEVK1c)
   ATP + (R)-mevalonate → (R)-5-phosphonatomevalonate(3-) + ADP + H+  (cytosol)
   Genes: Staphylococcus_cohnii_subsp_cohnii_532__.RAST.CDS.295

3. Phosphomevalonate Kinase, Cytosol (PMEVKc)
   (R)-5-phosphonatomevalonate(3-) + ATP → (R)-5-Diphosphomevalonate + ADP  (cytosol)
   Genes: Staphylococcus_cohnii_subsp_cohnii_532__.RAST.CDS.297

4. Diphosphomevalonate Decarboxylase, Cytosol (DPMVDc)
   (R)-5-Diphosphomevalonate + ATP → ADP + CO2 + Isopentenyl diphosphate + phosphate  (cytosol)
   Genes: Staphylococcus_cohnii_subsp_cohnii_532__.RAST.CDS.296

5. Isopentenyl-Diphosphate D-Isomerase (IPDDI), EC 5.3.3.2
   Isopentenyl diphosphate ⇌ Dimethylallyl diphosphate  (cytosol)
   Genes: Staphylococcus_cohnii_subsp_cohnii_532__.RAST.CDS.1653 or Staphylococcus_cohnii_subsp_cohnii_532__.RAST.CDS.1377

Genes: Staphylococcus_cohnii_subsp_cohnii_532__.RAST.CDS.296, Staphylococcus_cohnii_subsp_cohnii_532__.RAST.CDS.2084, Staphylococcus_cohnii_subsp_cohnii_532__.RAST.CDS.603, Staphylococcus_cohnii_subsp_cohnii_532__.RAST.CDS.1653, Staphylococcus_cohnii_subsp_cohnii_532__.RAST.CDS.1377, Staphylococcus_cohnii_subsp_cohnii_532__.RAST.CDS.295, Staphylococcus_cohnii_subsp_cohnii_532__.RAST.CDS.297